MapMan bin: Protein modification > phosphorylation > STE protein kinase superfamily > protein kinase (MAP3K-WNK)
Species: Aegilops tauschii
Database: MapMan bin assignment (PLAZA 5.0)
Identifier: 18.4.2.4
Parent bin: Protein modification > phosphorylation > STE protein kinase superfamily

Genes assigned to this bin (5):
AET5Gv20380700 AET1Gv20055400 AET2Gv20411300 AET2Gv20397600 AET6Gv20658200
